Organism: Clostridium drakei. Proteins placed by automatic annotation (unreviewed entries).

Member: cysteine desulfurase (EC 2.8.1.7). Genes: iscS (B9W14_05115, A0A2U8DNU7), iscS (B9W14_11650, A0A2U8DQS5)
  (sulfur carrier)-H + L-cysteine = (sulfur carrier)-SH + L-alanine [RHEA:43892]

Pathway: iron-sulfur cluster biosynthesis (cofactor biosynthesis) in Clostridium drakei.
